A KEGG organism pathway
Organism: Acinetobacter corruptisaponis (Prokaryotes > Bacteria > other Gammaproteobacteria > Acinetobacter)
Derived from the reference map by orthology, which does not show that the pathway is active here.
Only part of this genome's gene assignments is listed here.

## Reactions
- Acrylamide => Acrylic acid. Acrylic acid + Ammonia <=> Acrylamide + H2O (R05551, EC 3.5.1.4). Catalysed by amidase: QLH32_02220, QLH32_18255.
- 2-Phenylacetamide => Phenylacetic acid. 2-Phenylacetamide + H2O <=> Phenylacetic acid + Ammonia (R02540, EC 3.5.1.4). Catalysed by amidase: QLH32_02220, QLH32_18255.

The pathway described above: Styrene degradation - Acinetobacter corruptisaponis
KEGG pathway acot00643
Class: Metabolism > Xenobiotics biodegradation and metabolism
